# Glycine, serine and threonine metabolism - Petrimonas sp. IBARAKI
KEGG pathway pet00260
Organism: Petrimonas sp. IBARAKI (Prokaryotes > Bacteria > Bacteroidota > Petrimonas)
The steps and any description are KEGG's general ones. This genome's genes are matched to them by orthology.
Only part of this genome's gene assignments is listed here.
Class: Metabolism > Amino acid metabolism

Glycine cleavage system (module M00621, complete in this genome):
(1) Glycine + Lipoylprotein <=> [Protein]-S8-aminomethyldihydrolipoyllysine + CO2 (R03425, EC 1.4.4.2). Catalysed by glycine cleavage system P protein (glycine dehydrogenase): PEIBARAKI_5533.
(2) [Protein]-S8-aminomethyldihydrolipoyllysine + Tetrahydrofolate <=> Dihydrolipoylprotein + 5,10-Methylenetetrahydrofolate + Ammonia (R04125, EC 2.1.2.10). Catalysed by glycine cleavage system T protein (aminomethyltransferase): PEIBARAKI_4404.
(3) Dihydrolipoylprotein => Lipoylprotein. Dihydrolipoylprotein + NAD+ <=> Lipoylprotein + NADH + H+ (R03815, EC 1.8.1.4). Catalysed by dihydrolipoyl dehydrogenase: PEIBARAKI_4168, PEIBARAKI_5050, PEIBARAKI_5471, PEIBARAKI_5784.
(4) From the substrate of step 2: Glycine + Tetrahydrofolate => Ammonia + 5,10-Methylenetetrahydrofolate. Glycine + Tetrahydrofolate + NAD+ <=> 5,10-Methylenetetrahydrofolate + Ammonia + CO2 + NADH + H+ (R01221, EC 1.4.1.27). Catalysed by glycine cleavage system P protein (glycine dehydrogenase): PEIBARAKI_5533; dihydrolipoyl dehydrogenase: PEIBARAKI_4168, PEIBARAKI_5050, PEIBARAKI_5471, PEIBARAKI_5784; glycine cleavage system T protein (aminomethyltransferase): PEIBARAKI_4404.

Threonine biosynthesis, aspartate => homoserine => threonine (module M00018, partly present):
(1) L-Aspartate => 4-Phospho-L-aspartate. ATP + L-Aspartate <=> ADP + 4-Phospho-L-aspartate (R00480, EC 2.7.2.4). Catalysed by aspartate kinase: PEIBARAKI_4312; bifunctional aspartokinase / homoserine dehydrogenase 1: PEIBARAKI_4164.
(2) 4-Phospho-L-aspartate => L-Aspartate 4-semialdehyde. L-Aspartate 4-semialdehyde + Orthophosphate + NADP+ <=> 4-Phospho-L-aspartate + NADPH + H+ (R02291, EC 1.2.1.11). Catalysed by aspartate-semialdehyde dehydrogenase: PEIBARAKI_4090.
(3) L-Aspartate 4-semialdehyde <=> L-Homoserine. L-Homoserine + NAD+ <=> L-Aspartate 4-semialdehyde + NADH + H+ (R01773, EC 1.1.1.3). Catalysed by bifunctional aspartokinase / homoserine dehydrogenase 1: PEIBARAKI_4164. Alternatively: L-Homoserine + NADP+ <=> L-Aspartate 4-semialdehyde + NADPH + H+ (R01775, EC 1.1.1.3). Catalysed by bifunctional aspartokinase / homoserine dehydrogenase 1: PEIBARAKI_4164.
(4) L-Homoserine => O-Phospho-L-homoserine. Reaction R01771.
(5) O-Phospho-L-homoserine => L-Threonine. O-Phospho-L-homoserine + H2O <=> L-Threonine + Orthophosphate (R01466, EC 4.2.3.1). Catalysed by threonine synthase: PEIBARAKI_4162, PEIBARAKI_4586.

Serine biosynthesis, glycerate-3P => serine (module M00020, partly present):
(1) 3-Phospho-D-glycerate <=> 3-Phosphonooxypyruvate. 3-Phospho-D-glycerate + NAD+ <=> 3-Phosphonooxypyruvate + NADH + H+ (R01513, EC 1.1.1.95). Catalysed by D-3-phosphoglycerate dehydrogenase / 2-oxoglutarate reductase: PEIBARAKI_5902, PEIBARAKI_6497.
(2) 3-Phosphonooxypyruvate <=> O-Phospho-L-serine. O-Phospho-L-serine + 2-Oxoglutarate <=> 3-Phosphonooxypyruvate + L-Glutamate (R04173, EC 2.6.1.52). Catalysed by phosphoserine aminotransferase: PEIBARAKI_6496.
(3) O-Phospho-L-serine => L-Serine. Reaction R00582.

Further reactions:
Glycine <=> L-Serine. 5,10-Methylenetetrahydrofolate + Glycine + H2O <=> Tetrahydrofolate + L-Serine (R00945, EC 2.1.2.1). Catalysed by glycine hydroxymethyltransferase: PEIBARAKI_6523.
L-Serine => Pyruvate. L-Serine <=> Pyruvate + Ammonia (R00220, EC 4.3.1.17). Catalysed by L-serine dehydratase: PEIBARAKI_5682.
L-Threonine <=> Glycine. L-Threonine <=> Glycine + Acetaldehyde (R00751, EC 4.1.2.48). Catalysed by threonine aldolase: PEIBARAKI_5775.
Glycine <=> L-2-Amino-3-oxobutanoic acid. Acetyl-CoA + Glycine <=> CoA + L-2-Amino-3-oxobutanoic acid (R00371, EC 2.3.1.29). Catalysed by glycine C-acetyltransferase: PEIBARAKI_4587, PEIBARAKI_5246.
Glycine <=> L-Allothreonine. L-Allothreonine <=> Glycine + Acetaldehyde (R06171, EC 4.1.2.48). Catalysed by threonine aldolase: PEIBARAKI_5775.
L-Allothreonine => L-2-Amino-3-oxobutanoic acid. L-Allothreonine + NADP+ <=> L-2-Amino-3-oxobutanoic acid + NADPH + H+ (R10851, EC 1.1.1.381). Catalysed by 3-hydroxy acid dehydrogenase / malonic semialdehyde reductase: PEIBARAKI_5399.
L-Threonine => L-2-Amino-3-oxobutanoic acid. L-Threonine + NAD+ <=> L-2-Amino-3-oxobutanoic acid + NADH + H+ (R01465, EC 1.1.1.103). Catalysed by threonine 3-dehydrogenase: PEIBARAKI_5245.
L-Serine => Phosphatidylserine. CDP-diacylglycerol + L-Serine <=> CMP + Phosphatidylserine (R01800, EC 2.7.8.8). Catalysed by CDP-diacylglycerol---serine O-phosphatidyltransferase: PEIBARAKI_4590.
L-Serine => L-Tryptophan. L-Serine + Indoleglycerol phosphate <=> L-Tryptophan + D-Glyceraldehyde 3-phosphate + H2O (R02722, EC 4.2.1.20). Catalysed by tryptophan synthase alpha chain: PEIBARAKI_6833; tryptophan synthase beta chain: PEIBARAKI_6827; tryptophan synthase beta chain: PEIBARAKI_5718.
D-Glycerate => 2-Phospho-D-glycerate. D-Glycerate + ATP <=> 2-Phospho-D-glycerate + ADP (R08572, EC 2.7.1.165). Catalysed by glycerate 2-kinase: PEIBARAKI_5035.
2-Phospho-D-glycerate <=> 3-Phospho-D-glycerate (R01518, EC 5.4.2.11, 5.4.2.12). Catalysed by 2,3-bisphosphoglycerate-dependent phosphoglycerate mutase: PEIBARAKI_6871; 2,3-bisphosphoglycerate-independent phosphoglycerate mutase: PEIBARAKI_4163.

Modules complete in this genome:
Glycine cleavage system (M00621)
